L-serine biosynthesis in Herbinix luporum

Class: Amino-acid biosynthesis. Proteins placed by automatic annotation (unreviewed entries).

Sub-pathway: L-serine from 3-phospho-D-glycerate
Step 1 of 3: phosphoglycerate dehydrogenase (EC 1.1.1.95); 2-oxoglutarate reductase (EC 1.1.1.399). Genes: SD1D_1858 (A0A0K8J777)
  (2R)-3-phosphoglycerate + NAD(+) = 3-phosphooxypyruvate + NADH + H(+) [RHEA:12641]
  (R)-2-hydroxyglutarate + NAD(+) = 2-oxoglutarate + NADH + H(+) [RHEA:49612]
Step 2 of 3: phosphoserine transaminase (EC 2.6.1.52). Genes: serC (SD1D_1859, A0A0K8J6Z4)
  O-phospho-L-serine + 2-oxoglutarate = 3-phosphooxypyruvate + L-glutamate [RHEA:14329]
  4-(phosphooxy)-L-threonine + 2-oxoglutarate = (R)-3-hydroxy-2-oxo-4-phosphooxybutanoate + L-glutamate [RHEA:16573]
